Chorismate biosynthesis in Clostridium cadaveris

Class: Metabolic intermediate biosynthesis. Proteins placed by automatic annotation (unreviewed entries).

Sub-pathway: chorismate from D-erythrose 4-phosphate and phosphoenolpyruvate
Step 2 of 7: 3-dehydroquinate synthase (EC 4.2.3.4). Genes: aroB (SAMN04487885_11282, A0A1I2M296)
  7-phospho-2-dehydro-3-deoxy-D-arabino-heptonate = 3-dehydroquinate + phosphate [RHEA:21968]
Step 3 of 7: 3-dehydroquinate dehydratase (EC 4.2.1.10). Genes: aroD (SAMN04487885_1302, A0A1I2PR63)
  3-dehydroquinate = 3-dehydroshikimate + H2O [RHEA:21096]
Step 4 of 7: shikimate dehydrogenase (NADP(+)) (EC 1.1.1.25). Genes: aroE (SAMN04487885_11278, A0A1I2LZE7)
  shikimate + NADP(+) = 3-dehydroshikimate + NADPH + H(+) [RHEA:17737]
Step 5 of 7: shikimate kinase (EC 2.7.1.71). Genes: aroK (SAMN04487885_11277, A0A1I2M203)
  shikimate + ATP = 3-phosphoshikimate + ADP + H(+) [RHEA:13121]
Step 6 of 7: 3-phosphoshikimate 1-carboxyvinyltransferase (EC 2.5.1.19). Genes: aroA (SAMN04487885_11281, A0A1I2M6H4)
  3-phosphoshikimate + phosphoenolpyruvate = 5-O-(1-carboxyvinyl)-3-phosphoshikimate + phosphate [RHEA:21256]
Step 7 of 7: chorismate synthase (EC 4.2.3.5). Genes: aroC (SAMN04487885_11280, A0A1I2M5G3)
  5-O-(1-carboxyvinyl)-3-phosphoshikimate = chorismate + phosphate [RHEA:21020]
